luteolin biosynthesis

Organism: Tarenaya hassleriana
Source: SpiderflowerCyc enzyme list, placed on PMN pathways by enzyme name (computationally predicted pathway/genome database)

Identifier: PWY-5060
Pathway class: Flavone Biosynthesis
Linked pathways: (2S)-naringenin -> flavonoid biosynthesis
Evidence in the reference record: experimental
References: PMID 10652133, 3738520, 11130659, 11516175, 16137727, 2221917, 12782296, 11773526

Summary (from the reference record of this pathway):
General background: Flavones such as apigenin and luteolin represent one of the most abundant and important subclasses of the 9000 flavonoids described so far [PMID 10652133]. Flavones belong to the most widespread compounds in plants and have been found in all major land-plant lineages. The biosynthesis of flavones has been studied intensively because of their contribution to unique physiological and developmental processes in plants. Luteolin has a defined role as a signalling molecule involved in the induction and expression of nodulation genes [PMID 3738520]. Flavones in general have been demonstrated to be significantly involved in the evolvement of the preferred attractant for bee pollinators, i.e. blue flower colours which are restricted to the higher developed angiosperm plant families [PMID 11130659]. In addition, flavones possess antioxidative activity [PMID 11516175] frequently employed in the prevention of cancer and coronary heart disease [PMID 16137727]. About the pathway: The oxidation of flavanones to flavones is catalyzed by flavone synthases introducing a double bound between the C atoms 2 and 3 of the C-ring. Interestingly, the biosynthesis of flavone is carried out by two completely different flavone synthases, i.e. flavone synthase I (EC 1.14.11.22) and flavone synthase II. While flavone synthase II (FNS II), a membrane bound cytochrome P450 dependent monooxygenase is found in many plant families the soluble dioxygenase flavone synthase I (FNS I) has only been isolated from members of the Apiacea family to date [PMID 2221917]. FNS I belongs to the family of 2-oxoglutarate-dependent dioxygenases which are involved in many different metabolic processes of plants, bacteria, fungi and animals [PMID 11516175]. Among the five 2-oxoglutarate-dependent enzymes involved in flavonoid biosynthesis (compare flavonol biosynthesis) FNS I is considered highly pathway specific because of its distinct substrate specificity [PMID 12782296]. The flavone synthases I and II catalyze the 2,3-desaturation of the flavanone in one step, i.e. the formation of apigenin from naringnin and luteollin from eriodictyol, respectively (this pathway). Although it had been suggested that FSN I may catalyze a sequential C3 hydroxylation and dehydration a vicinal desaturation without the release of a free intermediate was experimentally verified [PMID 12782296]. The formation of the dihydroxylated B-ring compound luteolin requires an additional hydroxylation step carried out by the cytochrome P450 dependent monooxygenase flavonoid 3'(β)-hydroxylase [PMID 11773526]. The two possible routes leading to luteolin (via eridictyol or apigenin) are displayed in this pathway.

Reactions in order:
1. (2S)-naringenin + 2-oxoglutarate + dioxygen => apigenin + succinate + CO2 + H2O + H+ (EC 1.14.11.22; RXN-7686)
   no enzyme is linked to this step in the database
2. (2S)-naringenin + dioxygen + NADPH => apigenin + NADP+ + 2 H2O (EC 1.14.13; RXN-7650)
   no enzyme is linked to this step in the database
3. apigenin + a reduced [NADPH-hemoprotein reductase] + dioxygen => luteolin + an oxidized [NADPH-hemoprotein reductase] + H2O (EC 1.14.14.82; RXN66-587)
   no enzyme is linked to this step in the database
   follows step 1
4. (2S)-naringenin + dioxygen + NADPH => (2S)-eriodictyol + NADP+ + H2O (EC 1.14.14.82; RXN-7652)
   enzyme: flavonoid 3'-monooxygenase, encoded by LOC104817613, LOC104801243, LOC104801357, LOC104827636, LOC104807879
5. (2S)-eriodictyol + 2-oxoglutarate + dioxygen => luteolin + succinate + CO2 + H2O (EC 1.14.11.22; RXN-7687)
   no enzyme is linked to this step in the database
6. H+ + (2S)-eriodictyol + NADPH + dioxygen => luteolin + NADP+ + 2 H2O (EC 1.14.13; RXN-7653)
   no enzyme is linked to this step in the database
   follows step 4

Genes (5): LOC104817613, LOC104801243, LOC104801357, LOC104827636, LOC104807879
